Pathway: Arginine and proline metabolism - Rothia dentocariosa
KEGG pathway rdn00330
Organism: Rothia dentocariosa (Prokaryotes > Bacteria > Actinomycetota > Rothia)
Genes are placed on KEGG's reference pathway by orthology. The organism may not use every step.
Class: Metabolism > Amino acid metabolism

Proline degradation, proline => glutamate (module M00970, complete in this genome):
Step 1: L-Proline => (S)-1-Pyrroline-5-carboxylate. L-Proline + Quinone <=> (S)-1-Pyrroline-5-carboxylate + Hydroquinone (R01253, EC 1.5.5.2). Catalysed by RHH-type transcriptional regulator, proline utilization regulon repressor / proline dehydrogenase / delta 1-pyrroline-5-carboxylate dehydrogenase: HMPREF0733_11647.
Step 2: (S)-1-Pyrroline-5-carboxylate <=> L-Glutamate 5-semialdehyde. L-Glutamate 5-semialdehyde <=> (S)-1-Pyrroline-5-carboxylate + H2O (R03314). Non-enzymatic.
Step 3: L-Glutamate 5-semialdehyde => L-Glutamate. L-Glutamate 5-semialdehyde + NADP+ + H2O <=> L-Glutamate + NADPH + H+ (R13148, EC 1.2.1.88). Catalysed by RHH-type transcriptional regulator, proline utilization regulon repressor / proline dehydrogenase / delta 1-pyrroline-5-carboxylate dehydrogenase: HMPREF0733_11647.

Further reactions:
- N4-Acetylaminobutanal => 4-Acetamidobutanoate. N4-Acetylaminobutanal + NAD+ + H2O <=> 4-Acetamidobutanoate + NADH + H+ (R05050, EC 1.2.1.3). Catalysed by aldehyde dehydrogenase (NAD+): aldB (HMPREF0733_11439).
- (S)-1-Pyrroline-5-carboxylate <=> L-Proline. L-Proline + NADP+ <=> (S)-1-Pyrroline-5-carboxylate + NADPH + H+ (R01251, EC 1.5.1.2). Catalysed by pyrroline-5-carboxylate reductase: proC (HMPREF0733_10438).
- (S)-1-Pyrroline-5-carboxylate <=> L-Proline. L-Proline + NAD+ <=> (S)-1-Pyrroline-5-carboxylate + NADH + H+ (R01248, EC 1.5.1.2). Catalysed by pyrroline-5-carboxylate reductase: proC.
- Putrescine => 4-Aminobutyraldehyde. Putrescine + Oxygen + H2O <=> 4-Aminobutyraldehyde + Ammonia + Hydrogen peroxide (R01151, EC 1.4.3.10). Catalysed by putrescine oxidase: HMPREF0733_11940.
- 4-Aminobutyraldehyde => 4-Aminobutanoate. 4-Aminobutyraldehyde + NADP+ + H2O <=> 4-Aminobutanoate + NADPH + H+ (R01986, EC 1.2.1.3). Catalysed by aldehyde dehydrogenase (NAD+): aldB.
- 4-Aminobutyraldehyde => 4-Aminobutanoate. 4-Aminobutyraldehyde + NAD+ + H2O <=> 4-Aminobutanoate + NADH + H+ (R02549, EC 1.2.1.3). Catalysed by aldehyde dehydrogenase (NAD+): aldB.
- L-Glutamate 5-semialdehyde => L-Glutamate. L-Glutamate 5-semialdehyde + NAD+ + H2O <=> L-Glutamate + NADH + H+ (R00245, EC 1.2.1.88). Catalysed by RHH-type transcriptional regulator, proline utilization regulon repressor / proline dehydrogenase / delta 1-pyrroline-5-carboxylate dehydrogenase: HMPREF0733_11647.
- (S)-1-Pyrroline-5-carboxylate => L-Glutamate. (S)-1-Pyrroline-5-carboxylate + NAD+ + 2 H2O <=> L-Glutamate + NADH + H+ (R00707, EC 1.2.1.88). Catalysed by RHH-type transcriptional regulator, proline utilization regulon repressor / proline dehydrogenase / delta 1-pyrroline-5-carboxylate dehydrogenase: HMPREF0733_11647.
- L-1-Pyrroline-3-hydroxy-5-carboxylate => Hydroxyproline. Hydroxyproline + NAD+ <=> L-1-Pyrroline-3-hydroxy-5-carboxylate + NADH + H+ (R03291, EC 1.5.1.2). Catalysed by pyrroline-5-carboxylate reductase: proC.
- L-1-Pyrroline-3-hydroxy-5-carboxylate => Hydroxyproline. Hydroxyproline + NADP+ <=> L-1-Pyrroline-3-hydroxy-5-carboxylate + NADPH + H+ (R03293, EC 1.5.1.2). Catalysed by pyrroline-5-carboxylate reductase: proC.
- L-4-Hydroxyglutamate semialdehyde => L-erythro-4-Hydroxyglutamate. L-erythro-4-Hydroxyglutamate + NADH + H+ <=> L-4-Hydroxyglutamate semialdehyde + NAD+ + H2O (R05051, EC 1.2.1.88). Catalysed by RHH-type transcriptional regulator, proline utilization regulon repressor / proline dehydrogenase / delta 1-pyrroline-5-carboxylate dehydrogenase: HMPREF0733_11647.
- L-erythro-4-Hydroxyglutamate => (4R)-4-Hydroxy-2-oxoglutarate. L-erythro-4-Hydroxyglutamate + 2-Oxoglutarate <=> (4R)-4-Hydroxy-2-oxoglutarate + L-Glutamate (R05052, EC 2.6.1.1). Catalysed by aspartate aminotransferase: aspC (HMPREF0733_10350).
- L-1-Pyrroline-3-hydroxy-5-carboxylate => L-erythro-4-Hydroxyglutamate. L-1-Pyrroline-3-hydroxy-5-carboxylate + NAD+ + 2 H2O <=> L-erythro-4-Hydroxyglutamate + NADH + H+ (R04444, EC 1.2.1.88). Catalysed by RHH-type transcriptional regulator, proline utilization regulon repressor / proline dehydrogenase / delta 1-pyrroline-5-carboxylate dehydrogenase: HMPREF0733_11647.
- L-1-Pyrroline-3-hydroxy-5-carboxylate => L-erythro-4-Hydroxyglutamate. L-1-Pyrroline-3-hydroxy-5-carboxylate + NADP+ + 2 H2O <=> L-erythro-4-Hydroxyglutamate + NADPH + H+ (R04445, EC 1.2.1.88). Catalysed by RHH-type transcriptional regulator, proline utilization regulon repressor / proline dehydrogenase / delta 1-pyrroline-5-carboxylate dehydrogenase: HMPREF0733_11647.
- L-Ornithine <=> L-Proline. L-Ornithine <=> L-Proline + Ammonia (R00671, EC 4.3.1.12). Catalysed by ornithine cyclodeaminase: HMPREF0733_10802.

Modules complete in this genome:
- Proline degradation, proline => glutamate (M00970)
